One subsystem of EMBL GEMs Caldicoprobacter oshimai DSM 21659, a genome-scale metabolic model of Caldicoprobacter oshimai DSM 21659: 4 reactions.
The model file names no subsystems; reactions are grouped by the subsystem or pathway that their identifiers have in BiGG, VMH, KEGG or MetaCyc, so a group may be only a fragment of its pathway.

reaction | equation | compartment | EC | gene rule | PMID
Benzoylsuccinyl-CoA thiolase | Coenzyme A + 4 H+ + O-Succinylbenzoyl-CoA <-> Succinyl-CoA + Benzoyl-CoA | cytosol | - | - | -
Benzyl alcohol dehydrogenase | Nicotinamide adenine dinucleotide + Benzyl alcohol <-> H+ + Nicotinamide adenine dinucleotide - reduced + Benzaldehyde | cytosol | 1.1.1.90 | - | -
Benzaldehyde dehydrogenase | H2O + Nicotinamide adenine dinucleotide + Benzaldehyde -> 2 H+ + Nicotinamide adenine dinucleotide - reduced + Benzoate | cytosol | 1.2.1.29 | - | -
Benzoate CoA ligase | ATP + Coenzyme A + 4 H+ + Benzoate -> AMP + Diphosphate + Benzoyl-CoA | cytosol | 6.2.1.25 | - | -

Subsystem: Aromatic Compound degradation